Vitamin D (calciferol) metabolism

Organism: Canis familiaris
Source: Reactome R-CFA-196791; GO: vitamin D metabolic process (GO:0042359)

Inferred computationally, by protein orthology, from the curated human pathway; names of forms and residue numbers follow that pathway's proteins.

References, PMID: 23527013, 28712921, 26681795, 26522461, 22528806, 23790560

Parent pathway: Metabolism of steroids

Steps, following the curated links (steps without a link are placed after those that make their inputs):

Step 1. VD3 binds GC
Equation: GC + VD3 => GC:VD3
Location: extracellular region
Catalyst: GC, molecular carrier activity (active unit: GC)
Where:
  VD3 = calciol
  GC:VD3 = complex of GC, VD3
References, PMID: 27250744, 11799400
Followed by: step 2

Step 2. VD3 dissociates from GC
Equation: GC:VD3 => GC + VD3
Location: extracellular region
Catalyst: GC:VD3, molecular carrier activity (active unit: GC)
References, PMID: 11799400

Step 3. CYP2R1 25-hydroxylates VD3 to 25(OH)D
Equation: VD3 [endoplasmic reticulum membrane] + H+ [cytosol] + O2 [cytosol] + NADPH [cytosol] => H2O [cytosol] + CDL [endoplasmic reticulum membrane] + NADP+ [cytosol]
Catalyst: CYP2R1 (LOC119865014) [endoplasmic reticulum membrane], vitamin D 25-hydroxylase activity
Where:
  CDL = calcidiol
References, PMID: 12867411, 15465040
Followed by: step 4

Step 4. CYP27B1 hydroxylates 25(OH)D to 1,25(OH)2D
Equation: H+ + CDL + O2 + NADPH => H2O + NADP+ + CTL
Location: cytosol
Catalyst: CYP27B1(?-508) [mitochondrial outer membrane], calcidiol 1-monooxygenase activity (EC 1.14.15.18)
Negative regulators: Fru
Where:
  CTL = calcitriol
  Fru = D-fructose
References, PMID: 11856765, 12855575, 10518789
Followed by: step 5

Step 5. CYP24A1 hydroxylates 1,25(OH)2D, inactivating it
Equation: H+ + O2 + CTL + NADPH => H2O + NADP+ + CTA
Location: cytosol
Catalyst: CYP24A1 [mitochondrial inner membrane], 1-alpha,25-dihydroxyvitamin D3 24-hydroxylase activity
Activated by: Fru
Where:
  CTA = calcitroic acid
References, PMID: 8506296, 8679605, 11012668

Step 6. 1,25(OH)2D binds VDR
Equation: VDR + CTL => 1,25(OH)2D:VDR
Location: nucleoplasm
Catalyst: VDR, nuclear steroid receptor activity (active unit: VDR)
Where:
  1,25(OH)2D:VDR = complex of VDR, CTL
References, PMID: 22877430, 28206978, 27913313, 26681795, 23857223, 15647825, 21849106, 15728261

Step 7. 25(OH)D binds GC
Equation: GC + 25(OH)D => GC:25(OH)D
Location: extracellular region
Catalyst: GC, molecular carrier activity (active unit: GC)
Where:
  25(OH)D = calcidiol
  GC:25(OH)D = complex of GC, 25(OH)D
References, PMID: 11799400

Step 8. VDR agonists bind VDR
Equation: VDR agonists + VDR => VDR:VDR agonists
Location: nucleoplasm
Where:
  VDR agonists = any of calcipotriol, doxercalciferol, eldecalcitol, falecalcitriol, maxacalcitol, paricalcitol
  calcipotriol = calcipotriol [Guide to Pharmacology:2778]
  doxercalciferol = doxercalciferol [Guide to Pharmacology:2790]
  eldecalcitol = elocalcitol [Guide to Pharmacology:2785]
  falecalcitriol = falecalcitriol [Guide to Pharmacology:2781]
  maxacalcitol = maxacalcitol [Guide to Pharmacology:2784]
  paricalcitol = paricalcitol [Guide to Pharmacology:2791]
  VDR:VDR agonists = complex of VDR agonists, VDR
References, PMID: 24569127, 12227689, 26434738, 24101867, 26681795, 25363733, 19473635, 22918710, 26748501, 28841848, 22879719, 28005175, 11234559

Members (5): CYP24A1, CYP27B1, GC, LOC119865014, VDR